MapMan bin: Cell wall organisation > cellulose > cellulose-hemicellulose network assembly
Species: Vaccinium macrocarpon
Database: MapMan bin assignment (PLAZA 5.0)
Identifier: 21.1.2
Parent bin: Cell wall organisation > cellulose
Child terms with annotated genes: Cell wall organisation > cellulose > cellulose-hemicellulose network assembly > regulatory protein (CTL) (1); Cell wall organisation > cellulose > cellulose-hemicellulose network assembly > regulatory protein (COB) (8); Cell wall organisation > cellulose > cellulose-hemicellulose network assembly > regulatory protein (KOBITO) (2)

Cell wall organisation > cellulose > cellulose-hemicellulose network assembly > regulatory protein (CTL) (1):
- vmacro15640

Cell wall organisation > cellulose > cellulose-hemicellulose network assembly > regulatory protein (COB) (8):
- vmacro01734
- vmacro05621
- vmacro05622
- vmacro09743
- vmacro15200
- vmacro17628
- vmacro17629
- vmacro18136

Cell wall organisation > cellulose > cellulose-hemicellulose network assembly > regulatory protein (KOBITO) (2):
vmacro12685, vmacro09043
